# Chromatin organisation > post-translational histone modification > histone phosphorylation > protein kinase (MLK)

Organism: Miscanthus sinensis
Source: MapMan bin assignment (PLAZA 5.0)

Genes assigned to this bin (13):
Misin02G037200 Misin03G040300 Misin04G048900 Misin05G031500 Misin05G273600 Misin05G287100 Misin06G009400 Misin06G253700 Misin15G198700 Misin16G085300 Misin17G089300 MisinT075500 MisinT243000

Identifier: 12.3.5.2
Parent bin: Chromatin organisation > post-translational histone modification > histone phosphorylation
